MapMan bin: Protein biosynthesis > ribosome biogenesis > small ribosomal subunit (SSU) > SSU proteome > component RPS17
Species: Cucumis sativus L.
Database: MapMan bin assignment (PLAZA 5.0)
Identifier: 17.1.3.1.19
Parent bin: Protein biosynthesis > ribosome biogenesis > small ribosomal subunit (SSU) > SSU proteome

Genes assigned to this bin (2):
- CsaV3_3G037670
- CsaV3_6G004350
